Organism: Spinacia oleracea
Source: PlantRegMap
Method: promoter scan with the factor's binding motif, no further support

Genes with the motif in their promoter (781):
Sp_000710_hroc, Sp_000770_yiis, Sp_001320_zqgm, Sp_001350_qszu, Sp_001480_orut, Sp_001490_agrh, Sp_001491z50, Sp_001491z52, Sp_001520_mpcs, Sp_002110_wyza, Sp_002271z81, Sp_002640_ghwy, Sp_003061z107, Sp_003180_jdcx, Sp_003491z113, Sp_004870_ngmz, Sp_005060_cahi, Sp_005290_yuzh, Sp_005331z186, Sp_005331z212, Sp_005341z238, Sp_005341z256, Sp_005341z275, Sp_005351z301, Sp_005351z305,
Sp_005351z306, Sp_005351z341, Sp_005351z342, Sp_005351z356, Sp_005351z369, Sp_005550_fjmj, Sp_005860_fgmk, Sp_006380_uqwy, Sp_006761z417, Sp_006940_gape, Sp_007680_qgzg, Sp_008070_xmrj, Sp_008220_ifuz, Sp_008450_hemf, Sp_008790_mkud, Sp_008860_xpsr, Sp_009070_yrcx, Sp_009440_zpfg, Sp_009880_heas, Sp_009911z515, Sp_010050_yanz, Sp_010320_cysc, Sp_010470_qjmi, Sp_011270_tqcr, Sp_011391z590,
Sp_011781z599, Sp_012020_wqqs, Sp_012390_chhd, Sp_012400_ahsd, Sp_012840_esng, Sp_013100_qerk, Sp_013101z642, Sp_013680_zigk, Sp_013940_peni, Sp_014360_rqos, Sp_014560_mxdg, Sp_014780_szhk, Sp_015000_rfif, Sp_015030_pdzm, Sp_015100_zsgn, Sp_016460_yeze, Sp_016490_dxhq, Sp_016710_trks, Sp_016831z754, Sp_017060_xotm, Sp_017081z762, Sp_017470_eqfy, Sp_017960_audu, Sp_018140_jhug, Sp_018750_iakx,
Sp_019100_mtqx, Sp_019121z825, Sp_019270_ccon, Sp_019360_wfou, Sp_020000_tejy, Sp_020260_hgor, Sp_020420_jnzx, Sp_021220_oais, Sp_022290_sqeq, Sp_023090_ietn, Sp_023341z919, Sp_023400_dngm, Sp_024100_eijf, Sp_024290_kngr, Sp_024631z962, Sp_024670_sfen, Sp_024890_hxda, Sp_025240_cnkm, Sp_025390_xzmd, Sp_025960_zetj, Sp_026001z1006, Sp_026131z1008, Sp_027030_uzdj, Sp_027911z1051, Sp_028240_stod,
Sp_028620_fyij, Sp_029360_ksmx, Sp_030200_fzcp, Sp_030960_nrqm, Sp_031211z1147, Sp_031530_inhm, Sp_032100_wfyo, Sp_032520_zjrj, Sp_033060_xtww, Sp_033940_zwyp, Sp_034900_myws, Sp_035110_wgdk, Sp_035260_uoqm, Sp_035520_amxx, Sp_036020_cpij, Sp_036080_pzru, Sp_036110_jeua, Sp_036140_uipt, Sp_036231z1392, Sp_036450_tzms, Sp_036600_urpa, Sp_036850_hsfq, Sp_037250_fjye, Sp_037500_eytm, Sp_037680_fxrq,
Sp_037740_yrsq, Sp_038140_kyjf, Sp_039650_qmma, Sp_040470_ogfw, Sp_041080_rmic, Sp_041260_equt, Sp_041660_tzya, Sp_041840_eohx, Sp_041871z1582, Sp_042910_wwfp, Sp_042970_zass, Sp_043231z1640, Sp_043330_xkec, Sp_044120_gwip, Sp_044760_qkyg, Sp_044810_jukg, Sp_044820_ygfu, Sp_045050_osjk, Sp_045091z1700, Sp_046001z1717, Sp_046410_dkjz, Sp_046901z1740, Sp_046941z1744, Sp_047130_khty, Sp_048030_ewqa,
Sp_048080_tdss, Sp_048410_hsjf, Sp_048670_skjq, Sp_048750_oise, Sp_049030_mrjg, Sp_049070_gueh, Sp_049510_mmiq, Sp_049620_ccgu, Sp_050210_xoar, Sp_050300_kths, Sp_050460_qzcj, Sp_050590_tryw, Sp_050800_dhra, Sp_051000_wzcr, Sp_051480_mecs, Sp_051921z1889, Sp_051990_ayqu, Sp_052360_qtue, Sp_052400_iqdo, Sp_052421z1901, Sp_052520_hqgd, Sp_052620_kqit, Sp_052820_usow, Sp_053120_jjzt, Sp_053370_xkzq,
Sp_053720_eyns, Sp_053900_csuu, Sp_053941z1957, Sp_054790_xkjy, Sp_054850_djxe, Sp_055170_djnm, Sp_055230_wtkc, Sp_056361z2030, Sp_056480_egqy, Sp_057670_uqum, Sp_058280_mmyn, Sp_058310_drrk, Sp_058400_ecdj, Sp_060440_ipmt, Sp_060870_ayep, Sp_061360_dwsd, Sp_061370_zwyg, Sp_061771z2197, Sp_062840_qhca, Sp_063520_oicx, Sp_063720_coay, Sp_063800_epwr, Sp_064131z2273, Sp_064200_qspd, Sp_064311z2285,
Sp_064690_akdi, Sp_064770_aatd, Sp_065480_ueqn, Sp_066280_phhd, Sp_066430_sftq, Sp_066501z2349, Sp_068101z2382, Sp_068321z2391, Sp_068371z2395, Sp_068690_tpmx, Sp_069060_mdte, Sp_069220_pcpn, Sp_069500_siwu, Sp_069800_ofqf, Sp_070071z2436, Sp_070800_gycf, Sp_071060_dmjq, Sp_071260_xgmn, Sp_071581z2492, Sp_071610_tutq, Sp_071630_wtud, Sp_071950_ikaf, Sp_072030_jrqp, Sp_072031z2523, Sp_072160_kwwr,
Sp_073460_dikm, Sp_074030_ntxt, Sp_075270_oqxn, Sp_075610_odsj, Sp_076280_oguy, Sp_077100_aepx, Sp_077710_wsnm, Sp_077880_zwgq, Sp_078250_ozrq, Sp_078260_mmny, Sp_078430_ccwd, Sp_078480_sqed, Sp_078900_gpnd, Sp_079261z2750, Sp_079370_koth, Sp_079740_qmqu, Sp_079751z2766, Sp_080160_dscw, Sp_081601z2869, Sp_082070_jdwe, Sp_082180_xyat, Sp_082200_juke, Sp_082290_jhgr, Sp_082710_snkx, Sp_082970_tddx,
Sp_083250_khdt, Sp_083461z2961, Sp_083910_knhp, Sp_085200_coqs, Sp_085460_ntza, Sp_085500_spky, Sp_085581z3027, Sp_086500_dijk, Sp_086810_zaga, Sp_086960_eyrn, Sp_087130_tcqj, Sp_087390_ewqd, Sp_087430_ujeq, Sp_088100_gseq, Sp_088240_iixk, Sp_088370_mfhx, Sp_089080_ymyx, Sp_089300_mepf, Sp_089321z3143, Sp_089610_jihi, Sp_089720_mgkn, Sp_089740_wzuo, Sp_089930_dckd, Sp_090290_deht, Sp_090320_qfne,
Sp_090340_jwhp, Sp_090450_azqr, Sp_090680_icpf, Sp_090940_utys, Sp_091031z3226, Sp_091210_nnor, Sp_091220_eiot, Sp_091481z3242, Sp_091800_qgng, Sp_091930_uham, Sp_092311z3278, Sp_092311z3293, Sp_092590_uzor, Sp_092720_qaku, Sp_092780_hhnz, Sp_092861z3317, Sp_092870_jcgx, Sp_093191z3329, Sp_093230_xmqo, Sp_093281z3333, Sp_093790_ncxm, Sp_093890_mywa, Sp_094070_gdnq, Sp_094281z3374, Sp_094410_acmm,
Sp_094750_rhiz, Sp_095480_ppsj, Sp_095630_rhjq, Sp_096090_twmd, Sp_096380_hdff, Sp_096590_qtin, Sp_096780_twgp, Sp_097001z3484, Sp_097310_azsm, Sp_097800_dxuz, Sp_098650_chqg, Sp_098910_dxje, Sp_098920_reun, Sp_099161z3576, Sp_099190_kdyt, Sp_099401z3586, Sp_099580_ekde, Sp_099620_dhhx, Sp_099710_djpr, Sp_099770_pdih, Sp_100290_wdqx, Sp_100750_wpda, Sp_100820_haof, Sp_101130_qxer, Sp_101140_zwzm,
Sp_101320_auij, Sp_101501z3679, Sp_101540_anoj, Sp_102250_ywkf, Sp_102501z3714, Sp_102961z3731, Sp_103030_zank, Sp_103500_szjy, Sp_104200_fqgm, Sp_104370_tjky, Sp_104380_perg, Sp_104440_ptru, Sp_104490_tdoe, Sp_105070_oxis, Sp_105280_gdhp, Sp_105290_kmjf, Sp_106341z3845, Sp_107140_wido, Sp_107380_cotx, Sp_107800_nwrm, Sp_108930_ewrq, Sp_109380_faao, Sp_109830_says, Sp_111160_erqu, Sp_111421z4200,
Sp_111540_tund, Sp_112000_dhwu, Sp_112170_uidn, Sp_112571z4247, Sp_112580_wmmk, Sp_112610_spgm, Sp_112800_jfpo, Sp_113230_gecx, Sp_113290_mqmf, Sp_114010_uhnk, Sp_114760_ghhw, Sp_114840_uxap, Sp_114960_gtsx, Sp_115130_uqnn, Sp_115460_rynk, Sp_116820_oodk, Sp_116941z4453, Sp_117390_uigu, Sp_117790_whqy, Sp_117931z4485, Sp_118330_asnk, Sp_118530_fefy, Sp_118600_oacq, Sp_119101z4524, Sp_119290_yxpu,
Sp_119801z4563, Sp_120250_eyju, Sp_120481z4588, Sp_120620_hgom, Sp_120820_pqwt, Sp_120840_jpqs, Sp_121091z4607, Sp_121100_wxyi, Sp_121300_dukw, Sp_121310_uhco, Sp_121691z4617, Sp_122070_ecfu, Sp_122351z4646, Sp_122360_dtqq, Sp_122960_mqcz, Sp_123430_incz, Sp_123620_xzhh, Sp_124150_fzgj, Sp_124361z4706, Sp_124410_kfnt, Sp_124480_fggd, Sp_124510_qtir, Sp_124730_ftyx, Sp_124960_hjdg, Sp_125260_gshw,
Sp_125410_dxqh, Sp_126110_qkqu, Sp_126960_awzd, Sp_127091z4823, Sp_127290_hems, Sp_127310_gpid, Sp_127351z4842, Sp_127540_qqae, Sp_127600_wzit, Sp_127941z4871, Sp_128340_jksw, Sp_128510_roix, Sp_128561z4887, Sp_128561z4888, Sp_129001z4905, Sp_129300_dpih, Sp_129450_xnwy, Sp_129470_imcw, Sp_129730_goru, Sp_130220_kdkt, Sp_130370_egdr, Sp_130541z4970, Sp_131700_ptos, Sp_132040_kcwz, Sp_132090_fjpm,
Sp_132270_dise, Sp_132300_kkej, Sp_132380_dzdg, Sp_133010_rokc, Sp_133200_ygum, Sp_133280_ntuf, Sp_133560_dkuj, Sp_133741z5104, Sp_133980_jnif, Sp_134000_joqi, Sp_134130_zacg, Sp_134310_tffg, Sp_135001z5149, Sp_135640_yhpe, Sp_135650_qsfc, Sp_135800_uiwu, Sp_136150_sgqj, Sp_136271z5200, Sp_136280_isru, Sp_136320_erck, Sp_136480_zeuc, Sp_136810_pddp, Sp_136960_groi, Sp_137361z5253, Sp_137700_zxdt,
Sp_138220_udyu, Sp_138510_cind, Sp_138570_dtxk, Sp_138720_chiw, Sp_138860_putq, Sp_139130_aoyu, Sp_139150_rxqn, Sp_139770_ohwt, Sp_139850_gpxs, Sp_140210_crie, Sp_140241z5389, Sp_140570_niaf, Sp_141110_tori, Sp_141140_jepf, Sp_141330_juzx, Sp_141820_ogjz, Sp_142220_tjnn, Sp_143060_ioea, Sp_143110_zjzn, Sp_143380_yymq, Sp_143401z5537, Sp_143590_kekt, Sp_143890_chgc, Sp_144330_pdzi, Sp_144790_iids,
Sp_144940_arsc, Sp_145030_gkzz, Sp_145480_mmjx, Sp_145520_hhou, Sp_146210_zipj, Sp_147151z5733, Sp_147441z5749, Sp_148100_ztwg, Sp_148310_siww, Sp_148460_rgzo, Sp_148690_xaog, Sp_149140_cwds, Sp_150020_pmzx, Sp_150410_fkag, Sp_151880_payx, Sp_152420_xept, Sp_152500_apue, Sp_152860_ayqs, Sp_152890_ppps, Sp_153310_rcun, Sp_153440_kdst, Sp_153610_meja, Sp_153640_woah, Sp_154520_ewdr, Sp_154841z6133,
Sp_154841z6148, Sp_154841z6165, Sp_154860_umgt, Sp_155160_hdgf, Sp_155230_xudp, Sp_155540_uxdq, Sp_156470_anam, Sp_156480_tqma, Sp_157150_fwih, Sp_157361z6365, Sp_157361z6366, Sp_157361z6389, Sp_157361z6390, Sp_157470_zunn, Sp_157871z6417, Sp_157940_acdw, Sp_158150_yjnh, Sp_158811z6490, Sp_158900_ggmn, Sp_158910_hedq, Sp_158920_xttu, Sp_159090_ptis, Sp_159230_ojns, Sp_160090_wfni, Sp_160141z6581,
Sp_160721z6625, Sp_160740_axyd, Sp_160820_yjqt, Sp_160990_pjms, Sp_161680_twzc, Sp_161780_fmti, Sp_162750_qchk, Sp_162830_hwkg, Sp_162841z6713, Sp_162921z6725, Sp_163020_ccys, Sp_163280_hnzd, Sp_163811z6817, Sp_163811z6818, Sp_163930_twzn, Sp_164050_jmpr, Sp_164301z6950, Sp_164511z6982, Sp_164801z7061, Sp_165010_rimi, Sp_165580_ugqd, Sp_165851z7208, Sp_166330_zfme, Sp_166831z7282, Sp_166880_jkdi,
Sp_167110_nyfk, Sp_167210_adqd, Sp_167820_taac, Sp_168580_gkwp, Sp_168760_omnh, Sp_169040_hhjy, Sp_169291z7423, Sp_170000_okno, Sp_170150_prht, Sp_170200_ftdh, Sp_171270_uwmf, Sp_171851z7681, Sp_171961z7683, Sp_172700_hxfa, Sp_172890_kmpe, Sp_174021z7848, Sp_174091z7878, Sp_175031z7948, Sp_175420_ayyz, Sp_175690_ojqn, Sp_176291z8031, Sp_176320_kfpu, Sp_176920_dnpr, Sp_177721z8106, Sp_178170_ufup,
Sp_178250_dwen, Sp_179330_dgkt, Sp_179600_ycph, Sp_180490_axtw, Sp_180840_gmwi, Sp_181000_ysop, Sp_181260_thuw, Sp_181380_xpck, Sp_181481z8429, Sp_182150_dsga, Sp_183181z8667, Sp_183981z8762, Sp_184001z8792, Sp_184250_gxsp, Sp_185130_ikas, Sp_185151z8966, Sp_185561z8991, Sp_185580_kmst, Sp_186230_irfu, Sp_186410_xjzn, Sp_186950_uzmo, Sp_187200_zfmf, Sp_187581z9157, Sp_187820_snmf, Sp_187830_otik,
Sp_187900_egcp, Sp_187951z9204, Sp_188511z9272, Sp_188600_smdm, Sp_188791z9311, Sp_189020_mron, Sp_189030_dxuq, Sp_189091z9355, Sp_189120_hrqe, Sp_189731z9499, Sp_189740_ogpc, Sp_189921z9550, Sp_190191z9566, Sp_190341z9582, Sp_190351z9594, Sp_190361z9623, Sp_190361z9624, Sp_190361z9638, Sp_190490_akoz, Sp_190500_ztoy, Sp_190550_asgo, Sp_190580_kgfr, Sp_191960_ukiy, Sp_192080_keap, Sp_192400_hkck,
Sp_192461z9847, Sp_192530_afpp, Sp_192630_aiqx, Sp_192890_eidj, Sp_193481z9981, Sp_193690_knkr, Sp_193721z9989, Sp_193781z9996, Sp_193790_xjen, Sp_193920_khjc, Sp_194710_uzqd, Sp_195570_eajy, Sp_195631z10248, Sp_195730_inry, Sp_195750_urxy, Sp_195780_zwpc, Sp_195890_gqok, Sp_196351z10360, Sp_197450_kpjx, Sp_197531z10525, Sp_198720_xhwm, Sp_198810_yxek, Sp_199300_tseg, Sp_199581z10840, Sp_199581z10841,
Sp_199581z10869, Sp_199601z10916, Sp_199660_knqf, Sp_199710_jrts, Sp_200150_wmcz, Sp_200410_jjqx, Sp_200491z11006, Sp_201200_ypku, Sp_201440_tadm, Sp_201530_comt, Sp_201980_kios, Sp_202520_qxep, Sp_202921z11313, Sp_202921z11364, Sp_202921z11389, Sp_202921z11393, Sp_202921z11397, Sp_202921z11416, Sp_202921z11424, Sp_202931z11453, Sp_203400_aqnw, Sp_203490_jgio, Sp_203640_sdck, Sp_203810_aoqi, Sp_204010_xyhu,
Sp_204421z11751, Sp_204570_uige, Sp_204761z11839, Sp_204800_zqqw, Sp_205750_rufe, Sp_205910_kidh, Sp_206880_hwas, Sp_206940_yuht, Sp_207011z12132, Sp_207280_wkyo, Sp_207450_pnos, Sp_207451z12169, Sp_207520_khcy, Sp_207701z12223, Sp_207811z12247, Sp_207821z12407, Sp_207821z12409, Sp_208031z12556, Sp_208041z12615, Sp_208041z12616, Sp_208041z12640, Sp_208041z12645, Sp_208151z12960, Sp_208181z13003, Sp_208181z13004,
Sp_208191z13134, Sp_208211z13238, Sp_208211z13239, Sp_208211z13248, Sp_208211z13264, Sp_208211z13288, Sp_208211z13289, Sp_208231z13359, Sp_208231z13403, Sp_208231z13407, Sp_208241z13467, Sp_208241z13468, Sp_208251z13528, Sp_208251z13554, Sp_208251z13569, Sp_208251z13584, Sp_208251z13604, Sp_208261z13622, Sp_208351z13731, Sp_208351z13746, Sp_208351z13747, Sp_208391z13846, Sp_208391z13850, Sp_208391z13851, Sp_208431z13911,
Sp_208431z13962, Sp_208440_fdks, Sp_208441z13963, Sp_208441z13968, Sp_208441z13969, Sp_208441z13976, Sp_208441z13991, Sp_208441z13994, Sp_208481z14091, Sp_208481z14092, Sp_208491z14109, Sp_208491z14121, Sp_208621z14630, Sp_208691z14749, Sp_208731z14817, Sp_208741z14822, Sp_208741z14836, Sp_208741z14837, Sp_208761z14852, Sp_208761z14853, Sp_208771z14880, Sp_208781z14940, Sp_208781z14941, Sp_208801z15117, Sp_208801z15127,
Sp_208821z15230, Sp_208921z15393, Sp_208951z15468, Sp_208971z15507, Sp_209020_wgyr, Sp_209161z15839, Sp_209350_gmyw, Sp_209361z16204, Sp_209711z16475, Sp_210271z16870, Sp_210721z17261, Sp_210730_hhfr, Sp_210860_iwrf, Sp_210960_gqmz, Sp_210971z17342, Sp_211570_odnc, Sp_211661z17642, Sp_211870_kndj, Sp_211951z17770, Sp_212020_gttj, Sp_212141z17847, Sp_212201z17879, Sp_213021z18082, Sp_213081z18093, Sp_214841z18449,
Sp_215391z18507, Sp_215610_wuyg, Sp_215690_ridj, Sp_216081z18575, Sp_216421z18596, Sp_216480_akng

Regulon: Sp_048420_mmdm targets
